# Phenylalanine, tyrosine and tryptophan biosynthesis - Tatumella citrea
KEGG pathway tci00400
Organism: Tatumella citrea (Prokaryotes > Bacteria > Enterobacteria > Tatumella)
Derived from the reference map by orthology, which does not show that the pathway is active here.
Class: Metabolism > Amino acid metabolism

## Shikimate pathway, phosphoenolpyruvate + erythrose-4P => chorismate (module M00022, complete in this genome)
1) Phosphoenolpyruvate + D-Erythrose 4-phosphate => 2-Dehydro-3-deoxy-D-arabino-heptonate 7-phosphate. Phosphoenolpyruvate + D-Erythrose 4-phosphate + H2O <=> 2-Dehydro-3-deoxy-D-arabino-heptonate 7-phosphate + Orthophosphate (R01826, EC 2.5.1.54). Catalysed by 3-deoxy-7-phosphoheptulonate synthase: A7K98_06340, A7K98_08600, A7K98_15430.
2) 2-Dehydro-3-deoxy-D-arabino-heptonate 7-phosphate => 3-Dehydroquinate. 2-Dehydro-3-deoxy-D-arabino-heptonate 7-phosphate <=> 3-Dehydroquinate + Orthophosphate (R03083, EC 4.2.3.4). Catalysed by 3-dehydroquinate synthase: A7K98_00380.
3) 3-Dehydroquinate <=> 3-Dehydroshikimate. 3-Dehydroquinate <=> 3-Dehydroshikimate + H2O (R03084, EC 4.2.1.10). Catalysed by 3-dehydroquinate dehydratase I: A7K98_19055; 3-dehydroquinate dehydratase II: A7K98_09750, A7K98_00880.
4) 3-Dehydroshikimate <=> Shikimate. Shikimate + NADP+ <=> 3-Dehydroshikimate + NADPH + H+ (R02413, EC 1.1.1.25). Catalysed by shikimate dehydrogenase: A7K98_00740.
5) Shikimate => Shikimate 3-phosphate. ATP + Shikimate <=> ADP + Shikimate 3-phosphate (R02412, EC 2.7.1.71). Catalysed by shikimate kinase: A7K98_05080, aroK (A7K98_00375).
6) Shikimate 3-phosphate <=> 5-O-(1-Carboxyvinyl)-3-phosphoshikimate. Phosphoenolpyruvate + Shikimate 3-phosphate <=> Orthophosphate + 5-O-(1-Carboxyvinyl)-3-phosphoshikimate (R03460, EC 2.5.1.19). Catalysed by 3-phosphoshikimate 1-carboxyvinyltransferase: A7K98_06820.
7) 5-O-(1-Carboxyvinyl)-3-phosphoshikimate => Chorismate. 5-O-(1-Carboxyvinyl)-3-phosphoshikimate <=> Chorismate + Orthophosphate (R01714, EC 4.2.3.5). Catalysed by chorismate synthase: A7K98_13860.

## Tryptophan biosynthesis, chorismate => tryptophan (module M00023, complete in this genome)
1) Chorismate => Anthranilate. Chorismate + Ammonia <=> Anthranilate + Pyruvate + H2O (R00985, EC 4.1.3.27). Catalysed by anthranilate synthase component I: A7K98_10250; anthranilate synthase component II: A7K98_10255. Alternatively: Chorismate + L-Glutamine <=> Anthranilate + Pyruvate + L-Glutamate (R00986, EC 4.1.3.27). Catalysed by anthranilate synthase component I: A7K98_10250; anthranilate synthase component II: A7K98_10255.
2) Anthranilate <=> N-(5-Phospho-D-ribosyl)anthranilate. N-(5-Phospho-D-ribosyl)anthranilate + Diphosphate <=> Anthranilate + 5-Phospho-alpha-D-ribose 1-diphosphate (R01073, EC 2.4.2.18). Catalysed by anthranilate phosphoribosyltransferase: A7K98_10260.
3) N-(5-Phospho-D-ribosyl)anthranilate <=> 1-(2-Carboxyphenylamino)-1-deoxy-D-ribulose 5-phosphate (R03509, EC 5.3.1.24). Catalysed by indole-3-glycerol phosphate synthase / phosphoribosylanthranilate isomerase: A7K98_10265.
4) 1-(2-Carboxyphenylamino)-1-deoxy-D-ribulose 5-phosphate <=> Indoleglycerol phosphate. 1-(2-Carboxyphenylamino)-1-deoxy-D-ribulose 5-phosphate <=> Indoleglycerol phosphate + CO2 + H2O (R03508, EC 4.1.1.48). Catalysed by indole-3-glycerol phosphate synthase / phosphoribosylanthranilate isomerase: A7K98_10265.
5) Indoleglycerol phosphate <=> L-Tryptophan. L-Serine + Indoleglycerol phosphate <=> L-Tryptophan + D-Glyceraldehyde 3-phosphate + H2O (R02722, EC 4.2.1.20). Catalysed by tryptophan synthase alpha chain: A7K98_10275; tryptophan synthase beta chain: A7K98_10270.

## Phenylalanine biosynthesis, chorismate => phenylpyruvate => phenylalanine (module M00024, complete in this genome)
1) Chorismate <=> Prephenate (R01715, EC 5.4.99.5). Catalysed by chorismate mutase / prephenate dehydratase: A7K98_15420; chorismate mutase / prephenate dehydrogenase: tyrA (A7K98_15425).
2) Prephenate => Phenylpyruvate. Prephenate <=> Phenylpyruvate + H2O + CO2 (R01373, EC 4.2.1.51, 4.2.1.91). Catalysed by cyclohexadienyl dehydratase: A7K98_03330; chorismate mutase / prephenate dehydratase: A7K98_15420.
3) Phenylpyruvate <=> L-Phenylalanine. L-Phenylalanine + 2-Oxoglutarate <=> Phenylpyruvate + L-Glutamate (R00694, EC 2.6.1.1, 2.6.1.57, 2.6.1.9). Catalysed by aspartate aminotransferase: A7K98_02020, A7K98_02970; aspartate aminotransferase: A7K98_06910; histidinol-phosphate aminotransferase: A7K98_13070; aromatic-amino-acid transaminase: A7K98_18090.

## Tyrosine biosynthesis, chorismate => HPP => tyrosine (module M00025, complete in this genome)
1) Chorismate <=> Prephenate. Reaction R01715 (A7K98_15420, tyrA), as in step 1 of module M00024.
2) Prephenate <=> 3-(4-Hydroxyphenyl)pyruvate. Prephenate + NAD+ <=> 3-(4-Hydroxyphenyl)pyruvate + CO2 + NADH + H+ (R01728, EC 1.3.1.12). Catalysed by chorismate mutase / prephenate dehydrogenase: tyrA.
3) 3-(4-Hydroxyphenyl)pyruvate <=> L-Tyrosine. L-Tyrosine + 2-Oxoglutarate <=> 3-(4-Hydroxyphenyl)pyruvate + L-Glutamate (R00734, EC 2.6.1.1, 2.6.1.57, 2.6.1.9). Catalysed by aspartate aminotransferase: A7K98_02020, A7K98_02970; aspartate aminotransferase: A7K98_06910; histidinol-phosphate aminotransferase: A7K98_13070; aromatic-amino-acid transaminase: A7K98_18090.

## Further reactions
* Prephenate => L-Arogenate. Oxaloacetate + L-Arogenate <=> L-Aspartate + Prephenate (R01731, EC 2.6.1.57). Catalysed by aromatic-amino-acid transaminase: A7K98_18090.
* L-Arogenate => L-Phenylalanine. L-Arogenate <=> L-Phenylalanine + H2O + CO2 (R00691, EC 4.2.1.51, 4.2.1.91). Catalysed by cyclohexadienyl dehydratase: A7K98_03330; chorismate mutase / prephenate dehydratase: A7K98_15420.
* 3-Dehydroshikimate => 3,4-Dihydroxybenzoate. 3-Dehydroshikimate <=> 3,4-Dihydroxybenzoate + H2O (R01627, EC 4.2.1.118). Catalysed by 3-dehydroshikimate dehydratase: A7K98_19065.
* Shikimate <=> 3-Dehydroshikimate. Shikimate + PQQ <=> 3-Dehydroshikimate + PQQH2 (R02415, EC 1.1.5.8). Catalysed by quinate dehydrogenase (quinone): A7K98_03610, A7K98_14610.
* Indoleglycerol phosphate <=> Indole. Indoleglycerol phosphate <=> Indole + D-Glyceraldehyde 3-phosphate (R02340, EC 4.2.1.20). Catalysed by tryptophan synthase alpha chain: A7K98_10275; tryptophan synthase beta chain: A7K98_10270.
* Indole => L-Tryptophan. L-Serine + Indole <=> L-Tryptophan + H2O (R00674, EC 4.2.1.20). Catalysed by tryptophan synthase alpha chain: A7K98_10275; tryptophan synthase beta chain: A7K98_10270.
* Quinate <=> 3-Dehydroquinate. Quinate + PQQ <=> PQQH2 + 3-Dehydroquinate (R01873, EC 1.1.5.8). Catalysed by quinate dehydrogenase (quinone): A7K98_03610, A7K98_14610.

## Compounds on the reference map, across all species
Phosphoenolpyruvate; L-Tryptophan; L-Phenylalanine; L-Tyrosine; Anthranilate; 5-Phospho-alpha-D-ribose 1-diphosphate; Phenylpyruvate; 3,4-Dihydroxybenzoate; Chorismate; Prephenate; D-Erythrose 4-phosphate; Quinate; D-Fructose 1,6-bisphosphate; L-Aspartate 4-semialdehyde; Indole; Shikimate; 3-Hydroxybenzoate; L-Arogenate; 3-Dehydroquinate; D-Fructose 1-phosphate; 3-(4-Hydroxyphenyl)pyruvate; 5-O-(1-Carboxyvinyl)-3-phosphoshikimate; 1-(2-Carboxyphenylamino)-1-deoxy-D-ribulose 5-phosphate; 3-Dehydroshikimate; Shikimate 3-phosphate; Indoleglycerol phosphate; N-(5-Phospho-D-ribosyl)anthranilate; 2-Dehydro-3-deoxy-D-arabino-heptonate 7-phosphate; 6-Deoxy-5-ketofructose 1-phosphate; 2-Amino-3,7-dideoxy-D-threo-hept-6-ulosonic acid; L-Homophenylalanine; 2-Oxo-4-phenylbutyric acid; 2-Benzylmalic acid; 3-Benzylmalic acid; (4R,5R)-4,5-Dihydroxycyclohexa-1(6),2-diene-1-carboxylate

## Modules complete in this genome
* Shikimate pathway, phosphoenolpyruvate + erythrose-4P => chorismate (M00022)
* Tryptophan biosynthesis, chorismate => tryptophan (M00023)
* Phenylalanine biosynthesis, chorismate => phenylpyruvate => phenylalanine (M00024)
* Tyrosine biosynthesis, chorismate => HPP => tyrosine (M00025)

## Related pathways
* Glycolysis / Gluconeogenesis; Pentose phosphate pathway; Ubiquinone and other terpenoid-quinone biosynthesis; Tyrosine metabolism; Phenylalanine metabolism; Benzoate degradation; Tryptophan metabolism; Folate biosynthesis; Biosynthesis of siderophore group nonribosomal peptides
